Organism: Pontiella sulfatireligans. Proteins placed by automatic annotation (unreviewed entries).

Sub-pathway: (S)-dihydroorotate from bicarbonate
Step 1 of 3: carbamoyl-phosphate synthase (glutamine-hydrolyzing) (EC 6.3.5.5); glutaminase (EC 3.5.1.2). Genes: carA (SCARR_00026, A0A6C2UFK0)
  hydrogencarbonate + L-glutamine + 2 ATP + H2O = carbamoyl phosphate + L-glutamate + 2 ADP + phosphate + 2 H(+) [RHEA:18633]
  L-glutamine + H2O = L-glutamate + NH4(+) [RHEA:15889]
Step 1 of 3: carbamoyl-phosphate synthase (glutamine-hydrolyzing) (EC 6.3.5.5); carbamoyl-phosphate synthase (ammonia) (EC 6.3.4.16). Genes: carB_1 (SCARR_00021, A0A6C2UEX5), carB_2 (SCARR_02317, A0A6C2UMB3)
  hydrogencarbonate + L-glutamine + 2 ATP + H2O = carbamoyl phosphate + L-glutamate + 2 ADP + phosphate + 2 H(+) [RHEA:18633]
  hydrogencarbonate + NH4(+) + 2 ATP = carbamoyl phosphate + 2 ADP + phosphate + 2 H(+) [RHEA:18029]
Step 2 of 3: aspartate carbamoyltransferase (EC 2.1.3.2). Genes: pyrB (SCARR_00556, A0A6C2UF47)
  carbamoyl phosphate + L-aspartate = N-carbamoyl-L-aspartate + phosphate + H(+) [RHEA:20013]

Sub-pathway: UMP from orotate
Step 1 of 2: orotate phosphoribosyltransferase (EC 2.4.2.10). Genes: pyrE (SCARR_02080, A0A6C2UIJ2)
  orotidine 5'-phosphate + diphosphate = orotate + 5-phospho-alpha-D-ribose 1-diphosphate [RHEA:10380]
Step 2 of 2: orotidine-5'-phosphate decarboxylase (EC 4.1.1.23). Genes: pyrF (SCARR_01837, A0A6C2UI23)
  orotidine 5'-phosphate + H(+) = UMP + CO2 [RHEA:11596]

Not placed at a step:
Member. Genes: pyrD (SCARR_04845, A0A6C2URI9)
  (S)-dihydroorotate + A = orotate + AH2 [RHEA:18073]

Pathway: UMP biosynthesis via de novo pathway (pyrimidine metabolism) in Pontiella sulfatireligans.
